Pathway: beta-Alanine metabolism - Vidua chalybeata (village indigobird)
KEGG pathway vcha00410
Organism: Vidua chalybeata (village indigobird) (Eukaryotes > Animals > Birds > Passeriformes)
Genes are placed on KEGG's reference pathway by orthology. The organism may not use every step.
Only part of this genome's gene assignments is listed here.
Class: Metabolism > Metabolism of other amino acids

Malonate semialdehyde pathway, propanoyl-CoA => acetyl-CoA (module M00013, partly present)
1) Propanoyl-CoA <=> Propenoyl-CoA. Electron-transferring flavoprotein + Propanoyl-CoA <=> Reduced electron-transferring flavoprotein + Propenoyl-CoA (R04432, EC 1.3.8.1). Catalysed by butyryl-CoA dehydrogenase: ACADS (128797411). Alternatively: Propanoyl-CoA + Oxygen <=> Propenoyl-CoA + Hydrogen peroxide (R12356, EC 1.3.3.6). Catalysed by acyl-CoA oxidase: ACOX3 (128786791), ACOX1 (128797783).
2) Propenoyl-CoA <=> 3-Hydroxypropionyl-CoA. 3-Hydroxypropionyl-CoA <=> Propenoyl-CoA + H2O (R03045, EC 4.2.1.17). Catalysed by enoyl-CoA hydratase: ECHS1 (128791609); enoyl-CoA hydratase / 3-hydroxyacyl-CoA dehydrogenase / 3,2-trans-enoyl-CoA isomerase: EHHADH (128793183); enoyl-CoA hydratase / long-chain 3-hydroxyacyl-CoA dehydrogenase: HADHA (128785154).
3) 3-Hydroxypropionyl-CoA <=> 3-Hydroxypropanoate. 3-Hydroxypropanoate + CoA <=> 3-Hydroxypropionyl-CoA + H2O (R03158, EC 3.1.2.4). Catalysed by 3-hydroxyisobutyryl-CoA hydrolase: HIBCH (128790998).
4) 3-Hydroxypropanoate <=> 3-Oxopropanoate. Reaction R01608.
5) 3-Oxopropanoate => Acetyl-CoA. 3-Oxopropanoate + CoA + NAD+ <=> Acetyl-CoA + CO2 + NADH + H+ (R00705, EC 1.2.1.18, 1.2.1.27). Catalysed by malonate-semialdehyde dehydrogenase (acetylating) / methylmalonate-semialdehyde dehydrogenase: ALDH6A1 (128789783). Alternatively: 3-Oxopropanoate + CoA + NADP+ <=> Acetyl-CoA + CO2 + NADPH + H+ (R00706, EC 1.2.1.18). Catalysed by malonate-semialdehyde dehydrogenase (acetylating) / methylmalonate-semialdehyde dehydrogenase: ALDH6A1.

Further reactions
Carnosine => beta-Alanine + L-Histidine. Carnosine + H2O <=> beta-Alanine + L-Histidine (R01166, EC 3.4.13.18, 3.4.13.20). Catalysed by beta-Ala-His dipeptidase: CNDP1 (128789363); cytosolic nonspecific dipeptidase: CNDP2 (128788782).
beta-Alanyl-N(pi)-methyl-L-histidine => beta-Alanine. beta-Alanyl-N(pi)-methyl-L-histidine + H2O <=> beta-Alanine + N(pi)-Methyl-L-histidine (R03288, EC 3.4.13.20). Catalysed by beta-Ala-His dipeptidase: CNDP1.
L-Aspartate => beta-Alanine. L-Aspartate <=> beta-Alanine + CO2 (R00489, EC 4.1.1.15). Catalysed by glutamate decarboxylase: GAD1 (128790439), GAD2 (128797628).
Malonyl-CoA => Acetyl-CoA. Malonyl-CoA <=> Acetyl-CoA + CO2 (R00233, EC 4.1.1.9). Catalysed by malonyl-CoA decarboxylase: MLYCD (128793695).
5,6-Dihydrouracil <=> Uracil. 5,6-Dihydrouracil + NADP+ <=> Uracil + NADPH + H+ (R00978, EC 1.3.1.2). Catalysed by dihydropyrimidine dehydrogenase (NADP+): DPYD (128792485).
3-Ureidopropionate <=> beta-Alanine. 3-Ureidopropionate + H2O <=> beta-Alanine + CO2 + Ammonia (R00905, EC 3.5.1.6). Catalysed by beta-ureidopropionase: UPB1 (128797054).
3-Aminopropanal => beta-Alanine. 3-Aminopropanal + NAD+ + H2O <=> beta-Alanine + NADH + H+ (R00904, EC 1.2.1.3). Catalysed by aldehyde dehydrogenase family 9 member A1: ALDH9A1 (128791984); aldehyde dehydrogenase family 7 member A1: ALDH7A1 (128782333).
4-Aminobutyraldehyde => 4-Aminobutanoate. 4-Aminobutyraldehyde + NAD+ + H2O <=> 4-Aminobutanoate + NADH + H+ (R02549, EC 1.2.1.3). Catalysed by aldehyde dehydrogenase family 9 member A1: ALDH9A1; aldehyde dehydrogenase family 7 member A1: ALDH7A1.
